4 hydroxyphenylacetate catabolism in Photobacterium profundum SS9
Subsystem of EMBL GEMs Photobacterium profundum SS9, a genome-scale metabolic model of Photobacterium profundum SS9. It holds 8 reactions and 5 genes.
The model file names no subsystems; reactions are grouped by the subsystem or pathway that their identifiers have in BiGG, VMH, KEGG or MetaCyc, so a group may be only a fragment of its pathway.

1. 4 hydroxyphenylacetate 3 monooxygenase FADH2 (4HOXPACMOF), EC 1.14.14.9
   FADH2 + O2 + 4-Hydroxyphenylacetate => FAD + H2O + 3-4-Dihydroxyphenylacetate  (cytosol)
   Genes: WP_011220775.1

2. 3 4 dihydroxyphenylacetate 2 3 dioxygenase (DHPDO), EC 1.13.11.15
   O2 + 3-4-Dihydroxyphenylacetate => H+ + 2-Hydroxy-5-carboxymethylmuconate-Semialdehyde  (cytosol)

3. 4 carboxy 2 hydroxymuconate 6 semialdehyde dehydrogenase (CMCMSAD), EC 1.2.1.60
   H2O + NAD+ + 2-Hydroxy-5-carboxymethylmuconate-Semialdehyde => 2 H+ + NADH + 5-Carboxymethyl-2-hydroxymuconate  (cytosol)
   Genes: WP_011220548.1

4. 5 carboxymethyl 2 hydroxymuconate delta isomerase (CMHMI), EC 5.3.3.10
   5-Carboxymethyl-2-hydroxymuconate => 5-Carboxy-2-oxohept-3-enedioate  (cytosol)
   Genes: WP_011217051.1

5. 5 carboxy 2 oxohept 3 enedioate decarboxylation (OPTCCL)
   H+ + 5-Carboxy-2-oxohept-3-enedioate => CO2 + 2-Hydroxyhepta-2-4-dienedioate  (cytosol)
   Genes: WP_011220717.1 or WP_011221103.1

6. 2hh24dd hydratase (2HH24DDH)
   H2O + 2-Hydroxyhepta-2-4-dienedioate => 4-Hydroxy-2-ketopimelate  (cytosol)

7. 4h2kpi Lyase (4H2KPILY), EC 4.1.2.52
   4-Hydroxy-2-ketopimelate => Pyruvate + Succinic semialdehyde  (cytosol)

8. 4 hydroxyphenylacetate 3 monooxygenase nadh (HPA3MO), EC 1.14.14.9
   H+ + NADH + O2 + 4-Hydroxyphenylacetate => H2O + NAD+ + 3-4-Dihydroxyphenylacetate  (cytosol)
   Genes: WP_011220775.1

Genes: WP_011220775.1, WP_011220548.1, WP_011217051.1, WP_011220717.1, WP_011221103.1